Organism: Daucus carota
Source: MapMan bin assignment (PLAZA 5.0)

Genes assigned to this bin (2):
- DCAR_008557
- DCAR_031522

MapMan bin: Protein biosynthesis > ribosome biogenesis > small ribosomal subunit (SSU) > SSU proteome > component RPS13
Identifier: 17.1.3.1.14
Parent bin: Protein biosynthesis > ribosome biogenesis > small ribosomal subunit (SSU) > SSU proteome
